One subsystem of EMBL GEMs Glycomyces harbinensis CGMCC 4 3516, a genome-scale metabolic model of Glycomyces harbinensis CGMCC 4 3516: 3 reactions and 5 genes.
The model file names no subsystems; reactions are grouped by the subsystem or pathway that their identifiers have in BiGG, VMH, KEGG or MetaCyc, so a group may be only a fragment of its pathway.

1. FMN reductase  NADPH dependent
   FMN + H+ + NADPH -> NADP+ + Flavin mononucleotide reduced  (cytosol)
   Genes: WP_091032224.1

2. NADH dehydrogenase  Menaquinone 7  no proton
   H+ + NADH + Menaquinone 7 -> NAD+ + Menaquinol 7  (cytosol)
   Genes: WP_091031740.1 or WP_091039965.1

3. Nitrate reductase
   2 H+ [cytosol] + Nitrate [cytosol] + Menaquinol 7 [cytosol] -> H2O [cytosol] + Nitrite [cytosol] + 2 H+ [extracellular space] + Menaquinone 7 [cytosol]
   Genes: WP_091040301.1 and WP_091040563.1

Subsystem: Membrane bioenergetics